ALB: predicted functional interactions
Reactome functional interaction network. Organism: Homo sapiens.

ALB has a predicted functional interaction (classifier score) with AMBP (0.95), APOE (0.92), HP (0.94).